(S)-3-hydroxy-3-methylglutaryl-CoA degradation in Parambassis ranga

Class: Metabolic intermediate metabolism. Proteins placed by automatic annotation (unreviewed entries).

Sub-pathway: acetoacetate from (S)-3-hydroxy-3-methylglutaryl-CoA
Step 1 of 1: hydroxymethylglutaryl-CoA lyase (EC 4.1.3.4). Genes: hmgcl (A0A6P7HR31), hmgcll1 (A0A6P7JRT4)
  (3S)-3-hydroxy-3-methylglutaryl-CoA = acetoacetate + acetyl-CoA [RHEA:24404]
